Ethanolamine degradation in Gordonia insulae

Class: Amine and polyamine degradation. Proteins placed by automatic annotation (unreviewed entries).

Member: ethanolamine ammonia-lyase (EC 4.3.1.7). Genes: eutC (D7316_03399, A0A3G8JNW8)
  ethanolamine = acetaldehyde + NH4(+) [RHEA:15313]
